AGORA2 Staphylococcus warneri L37603: Histidine metabolism
Organism: Staphylococcus warneri L37603
7 reactions and 18 genes.

reaction | equation | compartment | EC | gene rule | PMID
HISD: Histidase | L-histidine → Ammonium + Urocanate | cytosol | 4.3.1.3 | STAWA0001_RS07280 or WP_002451555.1 | -
URCN: Urocanase | H2O + Urocanate → 4-Imidazolone-5-propanoate | cytosol | 4.2.1.49 | WP_002451967.1 or STAWA0001_RS09460 | -
IZPN: Imidazolonepropionase | 4-Imidazolone-5-propanoate + H2O → N-Formimidoyl-L-glutamate + H+ | cytosol | 3.5.2.7 | (WP_002451968.1 or STAWA0001_RS09465) or (WP_002451708.1 or STAWA0001_RS08075) | -
FGLU: formimidoylglutamase | N-Formimidoyl-L-glutamate + H2O + H+ → Formamide + L-glutamate | cytosol | 3.5.3.8 | STAWA0001_RS09450 or STAWA0001_RS03070 | -
IMACTD: Imidazole Acetaldeyde Dehydrogenase | H2O + imidazole-4-acetaldehyde + NAD+ → 2 H+ + imidazol-4-ylacetate + NADH | cytosol | 1.2.1.3 | WP_002450439.1 or STAWA0001_RS07890 or STAWA0001_RS10940 or WP_002450104.1 or WP_002452256.1 or WP_002451671.1 | -
INHINDH: iad[c] amidohydrolase | H2O + Indole-3-acetamide → indole-3-acetate + Ammonium | cytosol | 3.5.1.4 | STAWA0001_RS07405 | -
NFASPAH: N-Formyl-L-aspartate amidohydrolase | H2O + N-Formyl-L-aspartate ⇌ L-aspartate + Formate | cytosol | - | STAWA0001_RS10950 | -

Genes: STAWA0001_RS09450, STAWA0001_RS03070, STAWA0001_RS07280, WP_002451555.1, WP_002450439.1, STAWA0001_RS07890, STAWA0001_RS10940, WP_002450104.1, WP_002452256.1, WP_002451671.1, STAWA0001_RS07405, WP_002451968.1, STAWA0001_RS09465, WP_002451708.1, STAWA0001_RS08075, STAWA0001_RS10950, WP_002451967.1, STAWA0001_RS09460